Organism: Paenibacillus swuensis. Proteins placed by automatic annotation (unreviewed entries).

Sub-pathway: L-cysteine from L-serine
Step 1 of 2: serine O-acetyltransferase (EC 2.3.1.30). Genes: SY83_11305 (A0A172TIH0)
  L-serine + acetyl-CoA = O-acetyl-L-serine + CoA [RHEA:24560]
Step 2 of 2: cysteine synthase (EC 2.5.1.47). Genes: SY83_06380 (A0A172TG86), SY83_22525 (A0A172TPD0)
  O-acetyl-L-serine + hydrogen sulfide = L-cysteine + acetate [RHEA:14829]

Pathway: L-cysteine biosynthesis (amino-acid biosynthesis) in Paenibacillus swuensis.
